Pathway: Citrate cycle (TCA cycle) - Francisella cf. novicida Fx1
KEGG pathway fcf00020
Organism: Francisella cf. novicida Fx1 (Prokaryotes > Bacteria > other Gammaproteobacteria > Francisella)
The steps and any description are KEGG's general ones. This genome's genes are matched to them by orthology.
Class: Metabolism > Carbohydrate metabolism

## Citrate cycle (TCA cycle, Krebs cycle) (module M00009, complete in this genome)
1. Acetyl-CoA + Oxaloacetate <=> Citrate. Citrate + CoA <=> Acetyl-CoA + H2O + Oxaloacetate (R00351, EC 2.3.3.1). Catalysed by citrate synthase: FNFX1_1680.
2. Citrate <=> Isocitrate. Citrate <=> cis-Aconitate + H2O (R01325, EC 4.2.1.3). Catalysed by aconitate hydratase: FNFX1_1665. Then: Isocitrate <=> cis-Aconitate + H2O (R01900, EC 4.2.1.3). Catalysed by aconitate hydratase: FNFX1_1665. Alternatively: Citrate <=> Isocitrate (R01324, EC 4.2.1.3). Catalysed by aconitate hydratase: FNFX1_1665.
3. Isocitrate => 2-Oxoglutarate. Isocitrate + NADP+ <=> Oxalosuccinate + NADPH + H+ (R01899, EC 1.1.1.42). Catalysed by isocitrate dehydrogenase: FNFX1_1471. Then: Oxalosuccinate <=> 2-Oxoglutarate + CO2 (R00268, EC 1.1.1.42). Catalysed by isocitrate dehydrogenase: FNFX1_1471. Alternatively: Isocitrate + NADP+ <=> 2-Oxoglutarate + CO2 + NADPH + H+ (R00267, EC 1.1.1.42). Catalysed by isocitrate dehydrogenase: FNFX1_1471.
4. 2-Oxoglutarate + Enzyme N6-(lipoyl)lysine => [Dihydrolipoyllysine-residue succinyltransferase] S-succinyldihydrolipoyllysine. 2-Oxoglutarate + Thiamin diphosphate <=> 3-Carboxy-1-hydroxypropyl-ThPP + CO2 (R00621, EC 1.2.4.2). Catalysed by 2-oxoglutarate dehydrogenase E1 component: FNFX1_1675. Then: 3-Carboxy-1-hydroxypropyl-ThPP + Enzyme N6-(lipoyl)lysine <=> [Dihydrolipoyllysine-residue succinyltransferase] S-succinyldihydrolipoyllysine + Thiamin diphosphate (R03316, EC 1.2.4.2). Catalysed by 2-oxoglutarate dehydrogenase E1 component: FNFX1_1675. Alternatively: 2-Oxoglutarate + Enzyme N6-(lipoyl)lysine <=> [Dihydrolipoyllysine-residue succinyltransferase] S-succinyldihydrolipoyllysine + CO2 (R01700, EC 1.2.4.2). Catalysed by 2-oxoglutarate dehydrogenase E1 component: FNFX1_1675.
5. [Dihydrolipoyllysine-residue succinyltransferase] S-succinyldihydrolipoyllysine <=> Succinyl-CoA + Enzyme N6-(dihydrolipoyl)lysine. Succinyl-CoA + Enzyme N6-(dihydrolipoyl)lysine <=> CoA + [Dihydrolipoyllysine-residue succinyltransferase] S-succinyldihydrolipoyllysine (R02570, EC 2.3.1.61). Catalysed by 2-oxoglutarate dehydrogenase E2 component (dihydrolipoamide succinyltransferase): FNFX1_1674.
6. Enzyme N6-(dihydrolipoyl)lysine <=> Enzyme N6-(lipoyl)lysine. Enzyme N6-(dihydrolipoyl)lysine + NAD+ <=> Enzyme N6-(lipoyl)lysine + NADH + H+ (R07618, EC 1.8.1.4). Catalysed by dihydrolipoyl dehydrogenase: FNFX1_1523.
7. Succinyl-CoA <=> Succinate. ATP + Succinate + CoA <=> ADP + Orthophosphate + Succinyl-CoA (R00405, EC 6.2.1.5). Catalysed by succinyl-CoA synthetase alpha subunit: FNFX1_0586; succinyl-CoA synthetase beta subunit: FNFX1_0587.
8. Succinate <=> Fumarate. Quinone + Succinate <=> Hydroquinone + Fumarate (R02164, EC 1.3.5.1). Catalysed by succinate dehydrogenase flavoprotein subunit: FNFX1_1677; succinate dehydrogenase iron-sulfur subunit: FNFX1_1676; succinate dehydrogenase cytochrome b subunit: FNFX1_1679; succinate dehydrogenase membrane anchor subunit: FNFX1_1678.
9. Fumarate <=> (S)-Malate. (S)-Malate <=> Fumarate + H2O (R01082, EC 4.2.1.2). Catalysed by fumarate hydratase, class I: FNFX1_0341; fumarate hydratase, class II: FNFX1_0220.
10. (S)-Malate <=> Oxaloacetate. (S)-Malate + NAD+ <=> Oxaloacetate + NADH + H+ (R00342, EC 1.1.1.37). Catalysed by malate dehydrogenase: FNFX1_1014.

## Pyruvate oxidation, pyruvate => acetyl-CoA (module M00307, complete in this genome)
1. Pyruvate + Thiamin diphosphate => 2-(alpha-Hydroxyethyl)thiamine diphosphate. Pyruvate + Thiamin diphosphate <=> 2-(alpha-Hydroxyethyl)thiamine diphosphate + CO2 (R00014, EC 1.2.4.1). Catalysed by pyruvate dehydrogenase E1 component: FNFX1_1525.
2. 2-(alpha-Hydroxyethyl)thiamine diphosphate + Enzyme N6-(lipoyl)lysine <=> [Dihydrolipoyllysine-residue acetyltransferase] S-acetyldihydrolipoyllysine + Thiamin diphosphate (R03270, EC 1.2.4.1). Catalysed by pyruvate dehydrogenase E1 component: FNFX1_1525.
3. [Dihydrolipoyllysine-residue acetyltransferase] S-acetyldihydrolipoyllysine <=> Acetyl-CoA + Enzyme N6-(dihydrolipoyl)lysine. Acetyl-CoA + Enzyme N6-(dihydrolipoyl)lysine <=> CoA + [Dihydrolipoyllysine-residue acetyltransferase] S-acetyldihydrolipoyllysine (R02569, EC 2.3.1.12). Catalysed by pyruvate dehydrogenase E2 component (dihydrolipoyllysine-residue acetyltransferase): FNFX1_1524.
* Alternative to steps 1-3: Pyruvate => Acetyl-CoA. Pyruvate + CoA + NAD+ <=> Acetyl-CoA + CO2 + NADH + H+ (R00209, EC 1.2.1.104). Catalysed by pyruvate dehydrogenase E1 component: FNFX1_1525; dihydrolipoyl dehydrogenase: FNFX1_1523; pyruvate dehydrogenase E2 component (dihydrolipoyllysine-residue acetyltransferase): FNFX1_1524.
4. Enzyme N6-(dihydrolipoyl)lysine <=> Enzyme N6-(lipoyl)lysine. Reaction R07618 (FNFX1_1523), as in step 6 of module M00009.

## Further reactions
* Oxaloacetate => Phosphoenolpyruvate. ATP + Oxaloacetate <=> ADP + Phosphoenolpyruvate + CO2 (R00341, EC 4.1.1.49). Catalysed by phosphoenolpyruvate carboxykinase (ATP): FNFX1_0530.

## Modules complete in this genome
* Citrate cycle, first carbon oxidation, oxaloacetate => 2-oxoglutarate (M00010)
* Citrate cycle, second carbon oxidation, 2-oxoglutarate => oxaloacetate (M00011)
* Gluconeogenesis, oxaloacetate => fructose-6P (M00003)
* Citrate cycle (TCA cycle, Krebs cycle) (M00009)
* Pyruvate oxidation, pyruvate => acetyl-CoA (M00307)
